Selenocompound metabolism - Microcebus murinus (gray mouse lemur)
KEGG pathway mmur00450
Organism: Microcebus murinus (gray mouse lemur) (Eukaryotes > Animals > Mammals > Primates)
Projected from a reference pathway through KEGG orthologs, so not all of it need apply to this organism.
Class: Metabolism > Metabolism of other amino acids

Reactions
L-Selenocysteine => L-Alanine + Hydrogen selenide. L-Selenocysteine + Reduced acceptor <=> Hydrogen selenide + L-Alanine + Acceptor (R03599, EC 4.4.1.16). Catalysed by selenocysteine lyase: SCLY (105866403).
O-Phosphoseryl-tRNA(Sec) + Selenophosphoric acid => L-Selenocysteinyl-tRNA(Sec). O-Phosphoseryl-tRNA(Sec) + Selenophosphoric acid + H2O <=> L-Selenocysteinyl-tRNA(Sec) + 2 Orthophosphate (R08224, EC 2.9.1.2). Catalysed by O-phospho-L-seryl-tRNASec:L-selenocysteinyl-tRNA synthase: SEPSECS (105856049).
Dimethyl selenide <=> Trimethylselenonium. S-Adenosyl-L-methionine + Dimethyl selenide <=> S-Adenosyl-L-homocysteine + Trimethylselenonium (R09370, EC 2.1.1.96). Catalysed by methyltransferase: INMT (105855099).
Selenate => Adenylyl selenate. ATP + Selenate <=> Diphosphate + Adenylyl selenate (R04929, EC 2.7.7.4). Catalysed by 3'-phosphoadenosine 5'-phosphosulfate synthase: PAPSS2 (105870309), PAPSS1 (105872334).
Se-Methyl-L-selenocysteine => Methaneselenol. Se-Methyl-L-selenocysteine + H2O <=> Pyruvate + Ammonia + Methaneselenol (R09366, EC 4.4.1.1, 4.4.1.13). Catalysed by kynurenine---oxoglutarate transaminase / cysteine-S-conjugate beta-lyase / glutamine---phenylpyruvate transaminase: KYAT3 (105862730), KYAT1 (105875269); cystathionine gamma-lyase: 105884227, 105884239, 105884242.
Se-Methyl-L-selenocysteine => Methylselenopyruvate. Se-Methyl-L-selenocysteine + 4-Methylthio-2-oxobutanoic acid <=> Methylselenopyruvate + L-Methionine (R09373, EC 2.6.1.-). Catalysed by kynurenine---oxoglutarate transaminase / cysteine-S-conjugate beta-lyase / glutamine---phenylpyruvate transaminase: KYAT3, KYAT1.
L-Selenocystathionine => Selenohomocysteine. L-Selenocystathionine + H2O <=> Selenohomocysteine + Ammonia + Pyruvate (R04941, EC 4.4.1.13). Catalysed by kynurenine---oxoglutarate transaminase / cysteine-S-conjugate beta-lyase / glutamine---phenylpyruvate transaminase: KYAT3, KYAT1.
Selenohomocysteine => L-Selenomethionine. Selenohomocysteine + 5-Methyltetrahydropteroyltri-L-glutamate <=> L-Selenomethionine + Tetrahydropteroyltri-L-glutamate (R09365, EC 2.1.1.13). Catalysed by 5-methyltetrahydrofolate--homocysteine methyltransferase: MTR (105856514).
L-Selenomethionine => Methaneselenol. L-Selenomethionine + H2O <=> Methaneselenol + Ammonia + 2-Oxobutanoate (R04770, EC 4.4.1.1). Catalysed by cystathionine gamma-lyase: 105884227, 105884239, 105884242.
L-Selenomethionine => Selenomethionyl-tRNA(Met). ATP + L-Selenomethionine + tRNA(Met) <=> AMP + Diphosphate + Selenomethionyl-tRNA(Met) (R04773, EC 6.1.1.10). Catalysed by methionyl-tRNA synthetase: MARS2 (105877939), MARS1 (105877981).
Selenite => Hydrogen selenide. Hydrogen selenide + 3 NADP+ + 3 H2O <=> Selenite + 3 NADPH + 5 H+ (R03596, EC 1.8.1.9). Catalysed by thioredoxin reductase (NADPH): TXNRD1 (105875589), TXNRD2 (105877725).
L-Seryl-tRNA(Sec) => O-Phosphoseryl-tRNA(Sec). L-Seryl-tRNA(Sec) + ATP <=> O-Phosphoseryl-tRNA(Sec) + ADP (R08223, EC 2.7.1.164). Catalysed by O-phosphoseryl-tRNA(Sec) kinase: PSTK (105880342).
Methylselenic acid => Methaneselenol. 2 NADPH + 2 H+ + Methylselenic acid <=> 2 NADP+ + 2 H2O + Methaneselenol (R09372, EC 1.8.1.9). Catalysed by thioredoxin reductase (NADPH): TXNRD1, TXNRD2.
